MapMan bin: Protein homeostasis > ubiquitin-proteasome system > ubiquitin-fold protein conjugation > RUB/NEDD8 conjugation (neddylation) > RUB ligase E3 activities > RUB ligase E3 protein (RBX1)
Species: Beta vulgaris
Database: MapMan bin assignment (PLAZA 5.0)
Identifier: 19.2.2.3.4.1
Parent bin: Protein homeostasis > ubiquitin-proteasome system > ubiquitin-fold protein conjugation > RUB/NEDD8 conjugation (neddylation) > RUB ligase E3 activities

Genes assigned to this bin (2):
- EL10Ac8g19052
- EL10Ac7g16424
